Organism: Micromonospora chokoriensis. Proteins placed by automatic annotation (unreviewed entries).

Member: 5-amino-6-(D-ribitylamino)uracil--L-tyrosine 4-hydroxyphenyl transferase (EC 2.5.1.147); 7,8-didemethyl-8-hydroxy-5-deazariboflavin synthase (EC 4.3.1.32). Genes: GA0070612_0286 (A0A1C4UCB0)
  5-amino-6-(D-ribitylamino)uracil + L-tyrosine + S-adenosyl-L-methionine = 5-amino-5-(4-hydroxybenzyl)-6-(D-ribitylimino)-5,6-dihydrouracil + 2-iminoacetate + 5'-deoxyadenosine + L-methionine + H(+) [RHEA:55200]
  5-amino-5-(4-hydroxybenzyl)-6-(D-ribitylimino)-5,6-dihydrouracil + S-adenosyl-L-methionine = 7,8-didemethyl-8-hydroxy-5-deazariboflavin + 5'-deoxyadenosine + L-methionine + NH4(+) + H(+) [RHEA:55204]

Pathway: coenzyme F0 biosynthesis (cofactor biosynthesis) in Micromonospora chokoriensis.
